A KEGG organism pathway
Organism: Natranaerobius thermophilus (Prokaryotes > Bacteria > Clostridia > Natranaerobius)
Derived from the reference map by orthology, which does not show that the pathway is active here.

Genes
Nther_0011: D-alanine--D-alanine ligase [K01921; EC 6.3.2.4]
Nther_0307: alanine racemase [K01775; EC 5.1.1.1]
Nther_1300: UDP-N-acetylmuramoylalanyl-D-glutamyl-2,6-diaminopimelate--D-alanyl-D-alanyl ligase [K01929; EC 6.3.2.10]
Nther_1301: Phospho-N-acetylmuramoyl-pentapeptide-transferase [K01000; EC 2.7.8.13]
Nther_1304: UDP-N-acetylglucosamine--N-acetylmuramyl-(pentapeptide) pyrophosphoryl-undecaprenol N-acetylglucosamine transferase [K02563; EC 2.4.1.227]
Nther_0598: VanW family protein [K18346]

This pathway is Vancomycin resistance - Natranaerobius thermophilus.
KEGG pathway nth01502
Class: Human Diseases > Drug resistance: antimicrobial

Vancomycin (VCM) is a glycopeptide antibiotic agent that inhibits the synthesis of peptidolgycan in the production of bacterial cell walls. It is active in most Gram-positive bacteria and acts by binding to the D-Ala-D-Ala C-terminus of pentapeptide, thus blocking the addition of subunits to the peptidoglycan backbone. The resistance to VCM was first described among enterococci in the late 1980s in Europe. Subsequently, vancomycin-resistant enteococci (VRE) have been observed in many countries. The genes encoding resistance are carried on plasmids that can tranfer themselves from cell to cell and on tranponsons that can jump from plamids to the chromosome. Up to now, at least six resistance operon types are characterized, namely VanA, VanB, VanC, VanD, VanE and VanG. The VanA and VanB operons are detected on plasmids or in the chromosome, whereas the rest are found in the chromosome. In addition, Streptomyces, which is non-pathogenic, non-glycopeptide-producing actinomycete, also shows high-level resistance to VCM. In Streptomyces, novel genes (vanK and vanJ) are characterized with no counterparts found in the resistance clusters of pathogenic bacteria. The expression of vancomycin resistance pathway is induced by the VanS-VanR two component system, and D-Ala-D-Lac or D-Ala-D-Ser dipsipeptides are formed in place of D-Ala-D-Ala dipeptide. Thus, VCM cannot bind to pentadepsipeptide[D-Lac] or pentadepsipeptide[D-Ser]. The D-Ala-D-Lac variation shows high levels of resistance to VCM, especially in VanA type, wheras the D-Ala-D-Ser variation shows low levels of resistance. The modified pepidoglycan can interact with cross-linking enzymes (PBPs), thus cell wall is successfully formed.
